PpGpp biosynthesis in Ruminiclostridium hungatei

Class: Purine metabolism. Proteins placed by automatic annotation (unreviewed entries).

Sub-pathway: ppGpp from GTP
Step 1 of 2: GTP diphosphokinase (EC 2.7.6.5). Genes: relA (CLHUN_26440, A0A1V4SJS1)
  GTP + ATP = guanosine 3'-diphosphate 5'-triphosphate + AMP [RHEA:22088]

Not placed at a step:
Other members. Genes: ywaC (CLHUN_05120, A0A1V4SS26)
